beta-Alanine metabolism in Amedibacterium intestinale
Subsystem of 2583452.3 (emmamglass/ProbioticsAndWomensHealth), a genome-scale metabolic model of Amedibacterium intestinale. It holds 3 reactions and 4 genes.
The model file names no subsystems; reactions are grouped by the subsystem or pathway that their identifiers have in BiGG, VMH, KEGG or MetaCyc, so a group may be only a fragment of its pathway.
Gene identifiers with a prefix, such as sme:SMa0151, appear to be sequence matches in KEGG and can belong to other species.

- Malonyl-CoA + H+ -> CO2 + Acetyl-CoA in the cytosol. Malonyl-CoA Decarboxylase (EC 4.1.1.9), encoded by sme:SMa0151.
- 3-Aminopropanal + H2O + NAD <-> beta-Alanine + NADH + 2 H+ in the cytosol. 3-aminopropanal:NAD+ oxidoreductase (EC 1.2.1.-, 1.2.1.19, 1.2.1.3), encoded by aarg:Aargi30884_10040 or absi:A9CBEGH2_11240.
- 3-Hydroxypropanoyl-CoA <-> Acrylyl-CoA + H2O in the cytosol. 3-Hydroxypropionyl-CoA hydro-lyase (EC 4.2.1.116, 4.2.1.17), encoded by dex:HWD60_13890.

Genes: sme:SMa0151, aarg:Aargi30884_10040, absi:A9CBEGH2_11240, dex:HWD60_13890